A KEGG organism pathway
Organism: Coffea arabica (coffee) (Eukaryotes > Plants > Eudicots > Madder family)
Derived from the reference map by orthology, which does not show that the pathway is active here.
Only part of this genome's gene assignments is listed here.

Genes:
* 113731930: shaggy-related protein kinase kappa [K03083; EC 2.7.11.26]

The pathway described above: Integrin signaling - Coffea arabica (coffee)
KEGG pathway carb04518
